methyl indole-3-acetate interconversion

Organism: Rosa chinensis
Source: RchinensisCyc enzyme list, placed on PMN pathways by enzyme name (computationally predicted pathway/genome database)

Steps:
1. S-adenosyl-L-methionine + (indol-3-yl)acetate => methyl (indol-3-yl)acetate + S-adenosyl-L-homocysteine (EC 2.1.1.278; RXN-9825)
   enzyme: indole-3-acetate carboxyl methyltransferase, encoded by RcHm_v2.0_Chr5g0041561
   follows step 2
2. methyl (indol-3-yl)acetate + H2O => (indol-3-yl)acetate + methanol (EC 3.1.1.1; RXN0A-10711)
   enzyme: carboxylesterase, encoded by RcHm_v2.0_Chr1g0376621, RcHm_v2.0_Chr1g0376631, RcHm_v2.0_Chr2g0170411, RcHm_v2.0_Chr2g0170431, RcHm_v2.0_Chr2g0170561, RcHm_v2.0_Chr2g0170571, RcHm_v2.0_Chr5g0049251, RcHm_v2.0_Chr2g0174131, RcHm_v2.0_Chr5g0052531, RcHm_v2.0_Chr5g0052561, RcHm_v2.0_Chr1g0381481, RcHm_v2.0_Chr2g0120141, RcHm_v2.0_Chr3g0453451, RcHm_v2.0_Chr5g0013851, RcHm_v2.0_Chr5g0062251, RcHm_v2.0_Chr2g0122591, RcHm_v2.0_Chr6g0292241, RcHm_v2.0_Chr3g0458401, RcHm_v2.0_Chr7g0219521, RcHm_v2.0_Chr7g0219541, RcHm_v2.0_Chr2g0126221, RcHm_v2.0_Chr5g0073491, RcHm_v2.0_Chr5g0073501, RcHm_v2.0_Chr6g0298051, RcHm_v2.0_Chr3g0472801, RcHm_v2.0_Chr3g0472831, RcHm_v2.0_Chr3g0477481, RcHm_v2.0_Chr3g0477501, RcHm_v2.0_Chr3g0477521, RcHm_v2.0_Chr6g0249211, RcHm_v2.0_Chr7g0228391, RcHm_v2.0_Chr7g0228411, RcHm_v2.0_Chr6g0249811, RcHm_v2.0_Chr6g0250041, RcHm_v2.0_Chr6g0250061, RcHm_v2.0_Chr6g0250071, RcHm_v2.0_Chr6g0250101, RcHm_v2.0_Chr6g0250261, RcHm_v2.0_Chr6g0250271, RcHm_v2.0_Chr6g0250281, RcHm_v2.0_Chr6g0250341, RcHm_v2.0_Chr6g0250361, RcHm_v2.0_Chr7g0229031, RcHm_v2.0_Chr6g0252881, RcHm_v2.0_Chr1g0351371, RcHm_v2.0_Chr1g0351401, RcHm_v2.0_Chr1g0351421, RcHm_v2.0_Chr2g0095981, RcHm_v2.0_Chr6g0258271, RcHm_v2.0_Chr6g0258281, RcHm_v2.0_Chr6g0258291, RcHm_v2.0_Chr6g0258311, RcHm_v2.0_Chr6g0258321, RcHm_v2.0_Chr6g0258351, RcHm_v2.0_Chr6g0258371, RcHm_v2.0_Chr6g0258381, RcHm_v2.0_Chr6g0258411, RcHm_v2.0_Chr6g0258441, RcHm_v2.0_Chr6g0258461, RcHm_v2.0_Chr6g0258501, RcHm_v2.0_Chr6g0258681, RcHm_v2.0_Chr2g0144821, RcHm_v2.0_Chr2g0145011, RcHm_v2.0_Chr2g0145061, RcHm_v2.0_Chr6g0307411, RcHm_v2.0_Chr1g0327821, RcHm_v2.0_Chr6g0307511, RcHm_v2.0_Chr1g0327831, RcHm_v2.0_Chr6g0266021, RcHm_v2.0_Chr2g0098871, RcHm_v2.0_Chr1g0327841, RcHm_v2.0_Chr1g0327851, RcHm_v2.0_Chr1g0327881, RcHm_v2.0_Chr1g0327901, RcHm_v2.0_Chr2g0147051, RcHm_v2.0_Chr2g0147071, RcHm_v2.0_Chr2g0147111, RcHm_v2.0_Chr2g0147141, RcHm_v2.0_Chr2g0147161, RcHm_v2.0_Chr2g0147301, RcHm_v2.0_Chr2g0147311, RcHm_v2.0_Chr2g0147391, RcHm_v2.0_Chr2g0147431, RcHm_v2.0_Chr2g0147441, RcHm_v2.0_Chr2g0147471, RcHm_v2.0_Chr2g0147491, RcHm_v2.0_Chr2g0147591, RcHm_v2.0_Chr2g0147631, RcHm_v2.0_Chr2g0147911, RcHm_v2.0_Chr2g0148061, RcHm_v2.0_Chr1g0332821, RcHm_v2.0_Chr4g0407441, RcHm_v2.0_Chr4g0407471, RcHm_v2.0_Chr4g0416831, RcHm_v2.0_Chr4g0416841, RcHm_v2.0_Chr4g0416871, RcHm_v2.0_Chr4g0416951, RcHm_v2.0_Chr4g0416961, RcHm_v2.0_Chr7g0179871, RcHm_v2.0_Chr2g0154081, RcHm_v2.0_Chr4g0422631, RcHm_v2.0_Chr7g0181171, RcHm_v2.0_Chr7g0181191, RcHm_v2.0_Chr4g0428161, RcHm_v2.0_Chr1g0343661, RcHm_v2.0_Chr4g0431891, RcHm_v2.0_Chr1g0372631, RcHm_v2.0_Chr4g0433751, RcHm_v2.0_Chr4g0433761, RcHm_v2.0_Chr2g0162951, RcHm_v2.0_Chr2g0162961, RcHm_v2.0_Chr4g0435571, RcHm_v2.0_Chr6g0283951, RcHm_v2.0_Chr6g0283961, RcHm_v2.0_Chr6g0283981, RcHm_v2.0_Chr1g0376131, RcHm_v2.0_Chr1g0376141
   enzyme: Carboxylesterase, encoded by RcHm_v2.0_Chr1g0329881, RcHm_v2.0_Chr2g0103791, RcHm_v2.0_Chr2g0104001

Genes (121): RcHm_v2.0_Chr5g0041561, RcHm_v2.0_Chr1g0376621, RcHm_v2.0_Chr1g0376631, RcHm_v2.0_Chr2g0170411, RcHm_v2.0_Chr2g0170431, RcHm_v2.0_Chr2g0170561, RcHm_v2.0_Chr2g0170571, RcHm_v2.0_Chr5g0049251, RcHm_v2.0_Chr2g0174131, RcHm_v2.0_Chr5g0052531, RcHm_v2.0_Chr5g0052561, RcHm_v2.0_Chr1g0381481, RcHm_v2.0_Chr2g0120141, RcHm_v2.0_Chr3g0453451, RcHm_v2.0_Chr5g0013851, RcHm_v2.0_Chr5g0062251, RcHm_v2.0_Chr2g0122591, RcHm_v2.0_Chr6g0292241, RcHm_v2.0_Chr3g0458401, RcHm_v2.0_Chr7g0219521, RcHm_v2.0_Chr7g0219541, RcHm_v2.0_Chr2g0126221, RcHm_v2.0_Chr5g0073491, RcHm_v2.0_Chr5g0073501, RcHm_v2.0_Chr6g0298051, RcHm_v2.0_Chr3g0472801, RcHm_v2.0_Chr3g0472831, RcHm_v2.0_Chr3g0477481, RcHm_v2.0_Chr3g0477501, RcHm_v2.0_Chr3g0477521, RcHm_v2.0_Chr6g0249211, RcHm_v2.0_Chr7g0228391, RcHm_v2.0_Chr7g0228411, RcHm_v2.0_Chr6g0249811, RcHm_v2.0_Chr6g0250041, RcHm_v2.0_Chr6g0250061, RcHm_v2.0_Chr6g0250071, RcHm_v2.0_Chr6g0250101, RcHm_v2.0_Chr6g0250261, RcHm_v2.0_Chr6g0250271, RcHm_v2.0_Chr6g0250281, RcHm_v2.0_Chr6g0250341, RcHm_v2.0_Chr6g0250361, RcHm_v2.0_Chr7g0229031, RcHm_v2.0_Chr6g0252881, RcHm_v2.0_Chr1g0351371, RcHm_v2.0_Chr1g0351401, RcHm_v2.0_Chr1g0351421, RcHm_v2.0_Chr2g0095981, RcHm_v2.0_Chr6g0258271, RcHm_v2.0_Chr6g0258281, RcHm_v2.0_Chr6g0258291, RcHm_v2.0_Chr6g0258311, RcHm_v2.0_Chr6g0258321, RcHm_v2.0_Chr6g0258351, RcHm_v2.0_Chr6g0258371, RcHm_v2.0_Chr6g0258381, RcHm_v2.0_Chr6g0258411, RcHm_v2.0_Chr6g0258441, RcHm_v2.0_Chr6g0258461, RcHm_v2.0_Chr6g0258501, RcHm_v2.0_Chr6g0258681, RcHm_v2.0_Chr2g0144821, RcHm_v2.0_Chr2g0145011, RcHm_v2.0_Chr2g0145061, RcHm_v2.0_Chr6g0307411, RcHm_v2.0_Chr1g0327821, RcHm_v2.0_Chr6g0307511, RcHm_v2.0_Chr1g0327831, RcHm_v2.0_Chr6g0266021, RcHm_v2.0_Chr2g0098871, RcHm_v2.0_Chr1g0327841, RcHm_v2.0_Chr1g0327851, RcHm_v2.0_Chr1g0327881, RcHm_v2.0_Chr1g0327901, RcHm_v2.0_Chr2g0147051, RcHm_v2.0_Chr2g0147071, RcHm_v2.0_Chr2g0147111, RcHm_v2.0_Chr2g0147141, RcHm_v2.0_Chr2g0147161, RcHm_v2.0_Chr2g0147301, RcHm_v2.0_Chr2g0147311, RcHm_v2.0_Chr2g0147391, RcHm_v2.0_Chr2g0147431, RcHm_v2.0_Chr2g0147441, RcHm_v2.0_Chr2g0147471, RcHm_v2.0_Chr2g0147491, RcHm_v2.0_Chr1g0329881, RcHm_v2.0_Chr2g0147591, RcHm_v2.0_Chr2g0147631, RcHm_v2.0_Chr2g0147911, RcHm_v2.0_Chr2g0148061, RcHm_v2.0_Chr1g0332821, RcHm_v2.0_Chr2g0103791, RcHm_v2.0_Chr4g0407441, RcHm_v2.0_Chr4g0407471, RcHm_v2.0_Chr2g0104001, RcHm_v2.0_Chr4g0416831, RcHm_v2.0_Chr4g0416841, RcHm_v2.0_Chr4g0416871, RcHm_v2.0_Chr4g0416951, RcHm_v2.0_Chr4g0416961, RcHm_v2.0_Chr7g0179871, RcHm_v2.0_Chr2g0154081, RcHm_v2.0_Chr4g0422631, RcHm_v2.0_Chr7g0181171, RcHm_v2.0_Chr7g0181191, RcHm_v2.0_Chr4g0428161, RcHm_v2.0_Chr1g0343661, RcHm_v2.0_Chr4g0431891, RcHm_v2.0_Chr1g0372631, RcHm_v2.0_Chr4g0433751, RcHm_v2.0_Chr4g0433761, RcHm_v2.0_Chr2g0162951, RcHm_v2.0_Chr2g0162961, RcHm_v2.0_Chr4g0435571, RcHm_v2.0_Chr6g0283951, RcHm_v2.0_Chr6g0283961, RcHm_v2.0_Chr6g0283981, RcHm_v2.0_Chr1g0376131, RcHm_v2.0_Chr1g0376141

Identifier: PWY0A-6303
Synonyms: MeIAA interconversion; Methyl IAA biosynthesis; MeIAA biosynthesis
Pathway class: Auxin Biosynthesis
Linked pathways: (indol-3-yl)acetate -> indole-3-acetate biosynthesis II
Evidence in the reference record: experimental
References: PMID 16169896, 18467465, 19369216

Summary (from the reference record of this pathway):
Indole-3-acetic acid (IAA) is an abundant form of the potent phytohormone auxin. It affects many aspects of plant growth and development and also participates in responses to biotic and abiotic stimuli [PMID 15749753, 18541211]. IAA can be conjugated to a number of small molecules, including sugars and amino acids and it can be modified with additional functional groups, including a methyl group. All of these additions, including methylation, can affect the biological activity and biochemical properties of this important hormone [PMID 15749753]. The biological relevance of methyl IAA (MeIAA) is still under investigation. The addition of a methyl group to IAA converts it from an acid to a nonpolar compound and should enable it to cross membranes more easily. [PMID 18467465]. Some experiments suggest that MeIAA is an inactive form of IAA [PMID 18467465]. On the other hand, several studies have shown that the exogenous application of MeIAA can cause auxin-like phenotypic changes in plants, and, in some cases, the phenotypes are even stronger than when IAA is applied directly [PMID 16169896, 17926040]. Therefore, if MeIAA is inactive, this suggests that plants must have adequate levels of MeIAA methylesterase activity to convert exogenously applied MeIAA to IAA. Endogenous MeIAA, like methyl salicylate [PMID 17916738], may be a transport form of the hormone that is moved from its site of production to a site of auxin activity and then transformed into active IAA by methylesterases [PMID 18467465]. MeIAA is difficult to detect in plants [PMID 16169896, 18467465], and this compound only accumulates at very low levels in Arabidopsis [PMID 18367217] however it has been observed in a number of plant species (catalogued in KNApSAcK). In addition, the phenotypic effects caused by changes the levels of IAMT or MES activity in plants argue that this pathway is important for normal plant growth and development [PMID 16169896, 18467465]. Additional work will be needed to clarify the biological role of MeIAA and to identify the taxonomic distribution of this pathway that can reversibly methylate an important regulator of plant growth, development, and environmental response. Please note: Neither MeIAA nor MeIAA methylesterase activity have been experimentally verified in Populus trichocarpa or Picea glauca even though both have active IAA methyltransferases [PMID 17499822, 19369216]. However, it seems likely that the back reaction occurs. Notably, Populus trichocarpa and other Picea species do have predicted proteins with high similarity to the MeIAA methylesterase from Arabidopsis.
